A pathway in Sus scrofa.

How the pathway is wired (the order is not curated; it follows the arrows of the diagram):
1. (NFS1, ISCU) leads to Cytosolic Fe-S proteins (promoted by (FXN, NFU1); dashed line)
2. (NFS1, ISCU) leads to (NUBP2, NUBP1, [4Fe-4S] cluster) (dashed line)
3. (NUBP2, NUBP1, [4Fe-4S] cluster) leads to Cytosolic Fe-S proteins (catalysed by (NARF, NUBP1, CIAO2B); dashed line)
4. (ISCU, S) leads to [4Fe-4S] cluster [mitochondria] (dashed line)
5. [4Fe-4S] cluster [mitochondria] leads to [4Fe-4S] cluster [mitochondria] (catalysed by ABCB7 [mitochondria]; dashed line)
6. [4Fe-4S] cluster [mitochondria] leads to Mitochondrial Fe-S proteins (catalysed by (HSPA9, HSCB, GLRX5); dashed line)
7. L-cysteine [mitochondria] leads to S [mitochondria] (catalysed by NFS1)
8. Fe is converted to Fe (catalysed by FXN [mitochondria])
9. Fe leads to ([4Fe-4S] cluster, ISCU) (dashed line)
10. e- [mitochondria] leads to [4Fe-4S] cluster [mitochondria] (catalysed by (FDX1, FDXR))

Members (15): NFS1, LYRM4, ISCU, FXN, FDX1, FDXR, ABCB7, HSPA9, HSCB, GLRX5, NUBP2, NUBP1, NARF, CIAO2B, NFU1

Compounds: e- (CHEBI:10545), L-cysteine (CHEBI:17561), Fe (CHEBI:18248), [4Fe-4S] cluster (CHEBI:49883), S (CHEBI:26833)

This is the pathway: Iron-sulfur cluster biogenesis
Sus scrofa pathway, WikiPathways WP5152
This pathway was inferred from Homo sapiens pathway WP5152.gpml (WP5152_r137686) with a 100.0% conversion rate.
Classified as: regulatory pathway; iron-sulfur cluster protein biogenesis pathway

This pathway describes the biogenesis of iron-sulphur clusters. Iron-sulphur clusters bind to proteins and are essential components of respiratory electron transfer complexes as well as many other biological processes. 
This pathway was modeled based on Fig 2a from Rouault and Tong.

References:
- Rouault TA et al. (2008) Iron-sulfur cluster biogenesis and human disease. Trends Genet. PMID 18606475
- Friemel M et al. (2017) The N-Terminus of Iron-Sulfur Cluster Assembly Factor ISD11 Is Crucial for Subcellular Targeting and Interaction with l-Cysteine Desulfurase NFS1. Biochemistry. PMID 28271877